Dimethylallyl diphosphate biosynthesis in Algicella marina

Class: Isoprenoid biosynthesis. Proteins placed by automatic annotation (unreviewed entries).

Sub-pathway: dimethylallyl diphosphate from (2E)-4-hydroxy-3-methylbutenyl diphosphate
Step 1 of 1: 4-hydroxy-3-methylbut-2-enyl diphosphate reductase (EC 1.17.7.4). Genes: ispH (GO499_18735, A0A6P1T5V1)
  dimethylallyl diphosphate + 2 oxidized [2Fe-2S]-[ferredoxin] + H2O = (2E)-4-hydroxy-3-methylbut-2-enyl diphosphate + 2 reduced [2Fe-2S]-[ferredoxin] + 2 H(+) [RHEA:24825]
  isopentenyl diphosphate + 2 oxidized [2Fe-2S]-[ferredoxin] + H2O = (2E)-4-hydroxy-3-methylbut-2-enyl diphosphate + 2 reduced [2Fe-2S]-[ferredoxin] + 2 H(+) [RHEA:24488]

Sub-pathway: dimethylallyl diphosphate from isopentenyl diphosphate
Step 1 of 1: isopentenyl-diphosphate Delta-isomerase (EC 5.3.3.2). Genes: idi (GO499_15410, A0A6P1T6Z4)
  isopentenyl diphosphate = dimethylallyl diphosphate [RHEA:23284]
